EMBL GEMs Kutzneria albida DSM 43870: Pentose phosphate pathway
Organism: Kutzneria albida DSM 43870
10 reactions and 16 genes.
The model file names no subsystems; reactions are grouped by the subsystem or pathway that their identifiers have in BiGG, VMH, KEGG or MetaCyc, so a group may be only a fragment of its pathway.

1. Glucose 6-phosphate dehydrogenase, EC 1.1.1.49
   D-Glucose 6-phosphate + NADP+ <=> 6-phospho-D-glucono-1,5-lactone + H+ + NADPH  (cytosol)
   Genes: WP_025356324.1

2. 6-phosphogluconolactonase, EC 3.1.1.31
   6-phospho-D-glucono-1,5-lactone + H2O => 6-Phospho-D-gluconate + H+  (cytosol)
   Genes: WP_042220348.1 or WP_042222564.1

3. 6-phosphogluconate dehydratase, EC 4.2.1.12
   6-Phospho-D-gluconate => 2-Dehydro-3-deoxy-D-gluconate 6-phosphate + H2O  (cytosol)
   Genes: WP_025354136.1 or WP_025359918.1

4. 2-dehydro-3-deoxy-phosphogluconate aldolase, EC 4.1.2.55
   2-Dehydro-3-deoxy-D-gluconate 6-phosphate => Glyceraldehyde 3-phosphate + Pyruvate  (cytosol)
   Genes: WP_025357332.1 or WP_025359919.1

5. Transaldolase, EC 2.2.1.2
   Glyceraldehyde 3-phosphate + Sedoheptulose 7-phosphate <=> D-Erythrose 4-phosphate + D-Fructose 6-phosphate  (cytosol)
   Genes: WP_025356326.1

6. Transketolase, EC 2.2.1.1
   D-Erythrose 4-phosphate + D-Xylulose 5-phosphate <=> D-Fructose 6-phosphate + Glyceraldehyde 3-phosphate  (cytosol)
   Genes: WP_025356327.1 or WP_025357998.1 or (WP_025357998.1 and WP_025360264.1)

7. Transketolase, EC 2.2.1.1
   Alpha-D-Ribose 5-phosphate + D-Xylulose 5-phosphate <=> Glyceraldehyde 3-phosphate + Sedoheptulose 7-phosphate  (cytosol)
   Genes: WP_025356327.1 or WP_025357998.1 or (WP_025357998.1 and WP_025360264.1)

8. Phosphogluconate dehydrogenase, EC 1.1.1.44
   6-Phospho-D-gluconate + NADP+ => CO2 + NADPH + D-Ribulose 5-phosphate  (cytosol)
   Genes: WP_025353673.1 or WP_025360213.1

9. Ribulose 5-phosphate 3-epimerase, EC 5.1.3.1
   D-Ribulose 5-phosphate <=> D-Xylulose 5-phosphate  (cytosol)
   Genes: WP_025356296.1

10. Ribose-5-phosphate isomerase, EC 5.3.1.6
   Alpha-D-Ribose 5-phosphate <=> D-Ribulose 5-phosphate  (cytosol)
   Genes: WP_025355121.1 or WP_025361548.1